Organism: Caldanaerobius fijiensis DSM 17918. Proteins placed by automatic annotation (unreviewed entries).

Member: purine-nucleoside phosphorylase (EC 2.4.2.1). Genes: SAMN02746089_02331 (A0A1M5DF58)
  a purine 2'-deoxy-D-ribonucleoside + phosphate = a purine nucleobase + 2-deoxy-alpha-D-ribose 1-phosphate [RHEA:36431]

Pathway: purine nucleoside salvage (purine metabolism) in Caldanaerobius fijiensis DSM 17918.
